Polypeptide chain elongation in Parageobacillus galactosidasius

Class: Protein biosynthesis. Proteins placed by automatic annotation (unreviewed entries).

Other members. Genes: efp (B9L23_14350, A0A226QLB1)
